Organism: Cohaesibacter marisflavi. Proteins placed by automatic annotation (unreviewed entries).

Sub-pathway: GDP-L-fucose from GDP-alpha-D-mannose
Step 2 of 2: GDP-L-fucose synthase (EC 1.1.1.271). Genes: fcl (SAMN04488056_10681, A0A1I5H874)
  GDP-beta-L-fucose + NADP(+) = GDP-4-dehydro-alpha-D-rhamnose + NADPH + H(+) [RHEA:18885]

Pathway: GDP-L-fucose biosynthesis via de novo pathway (nucleotide-sugar biosynthesis) in Cohaesibacter marisflavi.
